AGORA2 Ochrobactrum anthropi CTS 325: Vitamin B12 metabolism
Organism: Ochrobactrum anthropi CTS 325
32 reactions and 29 genes.
Reactions are grouped by the subsystem they have in other AGORA2 strains.

1. Cobinamide adenyltransferase (CBIAT), EC 2.5.1.17
   ATP + Cobinamide + proton <=> Adenosyl cobinamide + triphosphate(5-)  (cytoplasm)
   Genes: Q7K_RS0112355

2. adenosylcobinamide amidohydrolase (ADCOBASr), EC 3.5.1.90
   adenosyl-cobyric acid + 1-Aminopropan-2-ol <=> Adenosyl cobinamide + Water  (cytoplasm)
   Genes: Q7K_RS0116140

3. Adenosyl cobinamide kinase (ADOCBIK), EC 2.7.1.156
   Adenosyl cobinamide + ATP => Adenosyl cobinamide phosphate + ADP + proton  (cytoplasm)
   Genes: Q7K_RS0112340 or IR196_RS08205

4. Adenosyl cobinamide phosphate guanyltransferase (ACBIPGT), EC 2.7.1.156
   Adenosyl cobinamide phosphate + GTP + proton => Adenosine-GDP-cobinamide + Diphosphate  (cytoplasm)
   Genes: 1151114.3.2449_35.peg

5. Adenosylcobalamin 5-phosphate synthase (ADOCBLS), EC 3.1.3.73
   Adenosine-GDP-cobinamide + N1-(alpha-D-ribosyl)-5,6-dimethylbenzimidazole => Adenosylcobalamin + GMP + proton  (cytoplasm)
   Genes: 1151114.3.3887_37.peg

6. Adenosyl cobinamide kinase (GTP) (ADOCBIK2), EC 2.7.1.156
   Adenosyl cobinamide + GTP => Adenosyl cobinamide phosphate + GDP + proton  (cytoplasm)
   Genes: Q7K_RS0112340 or IR196_RS08205

7. precorrin-3B C17-methyltransferase (CPC3MT), EC 2.1.1.131
   S-Adenosyl-L-methionine + cobalt-precorrin 3 => S-Adenosyl-L-homocysteine + cobalt-precorrin 4  (cytoplasm)
   Genes: 1151114.3.2470_9.peg

8. S adenosyl L methionine precorrin 1 C methyltransferase (P1CM)
   S-Adenosyl-L-methionine + Precorrin 1 <=> S-Adenosyl-L-homocysteine + dihydrosirohydrochlorin  (cytoplasm)
   Genes: Q7K_RS0112405 or Q7K_RS0102830

9. S adenosyl L methionine uroporphyrinogen III C methyltransferase (UPP3MT3)
   S-Adenosyl-L-methionine + Uroporphyrinogen III <=> S-Adenosyl-L-homocysteine + proton + Precorrin 1  (cytoplasm)
   Genes: Q7K_RS0112405 or Q7K_RS0102830

10. precorrin-2 C20-methyltransferase (PC20M), EC 2.1.1.130
   S-Adenosyl-L-methionine + dihydrosirohydrochlorin => S-Adenosyl-L-homocysteine + proton + Precorrin 3 A  (cytoplasm)
   Genes: 1151114.3.2471.peg

11. Cobalamin biosynthesis protein CobG (PRE3A), EC 1.14.13.83
   proton + 0.5 O2 + Precorrin 3 A => Precorrin 3B  (cytoplasm)
   Genes: 1151114.3.2473_40.peg

12. precorrin-3B C17-methyltransferase (PC17M), EC 2.1.1.131
   S-Adenosyl-L-methionine + Precorrin 3B => S-Adenosyl-L-homocysteine + 3 proton + Precorrin 4  (cytoplasm)
   Genes: 1151114.3.2470_9.peg

13. precorrin-4 C11-methyltransferase (PC11M), EC 2.1.1.133
   S-Adenosyl-L-methionine + Precorrin 4 => S-Adenosyl-L-homocysteine + proton + Precorrin 5  (cytoplasm)
   Genes: 1151114.3.2459.peg

14. sirohydrochlorin dehydrogenase (NAD) (SHCHD2), EC 1.3.1.76, 2.1.1.107
   dihydrosirohydrochlorin + Nicotinamide adenine dinucleotide => proton + Nicotinamide adenine dinucleotide - reduced + sirohydrochlorin  (cytoplasm)
   Genes: 1151114.3.2462_2.peg or 1151114.3.567_1_2.peg or 1151114.3.567_1_2.peg

15. sirohydrochlorin ferrochelatase (SHCHF), EC 2.1.1.107, 1.3.1.76, 4.99.1.4
   Fe2+ + sirohydrochlorin => 3 proton + Siroheme  (cytoplasm)
   Genes: Q7K_RS0102830

16. Precorrin-5 C1-methyltransferase, step 2 (CPC5MT2)
   S-Adenosyl-L-methionine + Cobalt-precorrin-5b => S-Adenosyl-L-homocysteine + cobalt-precorrin 6  (cytoplasm)
   Genes: 1151114.3.2461_13.peg

17. precorrin-6A reductase (CPC6R), EC 1.3.1.54
   cobalt-precorrin 6 + proton + Nicotinamide adenine dinucleotide phosphate - reduced => cobalt-dihydro-precorrin 6 + Nicotinamide adenine dinucleotide phosphate  (cytoplasm)
   Genes: 1151114.3.2460_15.peg

18. precorrin-6Y C5,15-methyltransferase (decarboxylating) (CPC6MT), EC 2.1.1.132
   2 S-Adenosyl-L-methionine + cobalt-dihydro-precorrin 6 => 2 S-Adenosyl-L-homocysteine + Carbon dioxide + cobalt-precorrin 8 + proton  (cytoplasm)
   Genes: 1151114.3.2474_21_17.peg

19. precorrin-8X methylmutase (CPC8MM), EC 5.4.1.2
   cobalt-precorrin 8 <=> Cobyrinate  (cytoplasm)
   Genes: 1151114.3.2472_24.peg

20. Cob(II)yrinate a,c-diamide synthase (glutamine-hydrolysing) (CYRDAS), EC 6.3.1.-
   2 ATP + Cobyrinate + 2 L-glutamine + Water => 2 ADP + Cob(II)yrinate a,c diamide + 2 L-glutamate + proton + Diphosphate  (cytoplasm)
   Genes: 1151114.3.2463_27.peg

21. cob(II)yrinic acid a,c-diamide reductase (CYRDAR), EC 1.16.8.1
   2 Cob(II)yrinate a,c diamide + Nicotinamide adenine dinucleotide - reduced => 2 Cob(I)yrinate a,c diamide + proton + Nicotinamide adenine dinucleotide  (cytoplasm)
   Genes: Q7K_RS0110025

22. cob(I)yrinic acid a,c-diamide adenosyltransferase (CYRDAAT), EC 2.5.1.17
   ATP + Cob(I)yrinate a,c diamide + proton => Adenosyl cobyrinate diamide + triphosphate(5-)  (cytoplasm)
   Genes: 1151114.3.2452_31.peg or 1151114.3.36_30.peg

23. adenosylcobyric acid synthase (glutamine-hydrolysing) (ADCYRS), EC 6.3.5.10
   Adenosyl cobyrinate diamide + 4 ATP + 4 L-glutamine + 4 Water => adenosyl-cobyric acid + 4 ADP + 4 L-glutamate + 4 proton + 4 hydrogenphosphate  (cytoplasm)
   Genes: 1151114.3.2446.peg

24. adenosylcobinamide-phosphate synthase (ADCPS2), EC 6.3.1.10
   adenosyl-cobyric acid + D-1-Aminopropan-2-ol O-phosphate + ATP => Adenosyl cobinamide phosphate + ADP + proton + hydrogenphosphate  (cytoplasm)
   Genes: 1151114.3.2465_33.peg

25. Oxygen Independent coproporphyrinogen-III oxidase (CPPPGO2), EC 1.3.99.22
   2 S-Adenosyl-L-methionine + Coproporphyrinogen III => 2 Carbon dioxide + 2 5-Deoxyadenosine + 2 L-methionine + Protoporphyrinogen IX  (cytoplasm)
   Genes: Q7K_RS0121965

26. precorrin-6A reductase (PC6AR), EC 1.3.1.54
   proton + Nicotinamide adenine dinucleotide phosphate - reduced + Precorrin 6A => Nicotinamide adenine dinucleotide phosphate + Precorrin 6B  (cytoplasm)
   Genes: 1151114.3.2460_15.peg

27. precorrin-6Y C5,15-methyltransferase (decarboxylating) (PC6YM), EC 2.1.1.132
   2 S-Adenosyl-L-methionine + Precorrin 6B => 2 S-Adenosyl-L-homocysteine + Carbon dioxide + 2 proton + Precorrin 8  (cytoplasm)
   Genes: 1151114.3.2474_21_17.peg

28. precorrin-8X methylmutase (PC8XM), EC 5.4.1.2
   proton + Precorrin 8 => Hydrogenobyrinate  (cytoplasm)
   Genes: 1151114.3.2472_24.peg

29. Hydrogenobyrinate  <=> Hydrogenobyrinate a,c diamide (R05224), EC 6.3.5.9, 6.3.5.11
   2 ATP + 2 L-glutamine + Water + Hydrogenobyrinate => 2 ADP + 2 L-glutamate + proton + Hydrogenobyrinate a,c diamide + Diphosphate  (cytoplasm)
   Genes: 1151114.3.2463_27.peg

30. cobaltochelatase (COCHL), EC 6.6.1.2
   ATP + Co2+ + Water + Hydrogenobyrinate a,c diamide => ADP + Cob(II)yrinate a,c diamide + 3 proton + hydrogenphosphate  (cytoplasm)
   Genes: 1151114.3.138_45.peg or 1151114.3.139_44.peg or 1151114.3.2450_49.peg

31. alpha-ribazole 5-phosphate phosphatase (RZ5PP), EC 3.1.3.-
   N1-(5-Phospho-alpha-D-ribosyl)-5,6-dimethylbenzimidazole + Water => hydrogenphosphate + N1-(alpha-D-ribosyl)-5,6-dimethylbenzimidazole  (cytoplasm)

32. threonine-phosphate decarboxylase (THRPD), EC 4.1.1.81
   proton + L-Threonine O-3-phosphate => D-1-Aminopropan-2-ol O-phosphate + Carbon dioxide  (cytoplasm)
   Genes: 1151114.3.2464.peg

Genes: 1151114.3.2449_35.peg, Q7K_RS0116140, 1151114.3.2465_33.peg, 1151114.3.2446.peg, Q7K_RS0112340, IR196_RS08205, 1151114.3.3887_37.peg, Q7K_RS0112355, 1151114.3.138_45.peg, 1151114.3.139_44.peg, 1151114.3.2450_49.peg, 1151114.3.2470_9.peg, 1151114.3.2461_13.peg, 1151114.3.2474_21_17.peg, 1151114.3.2460_15.peg, 1151114.3.2472_24.peg, Q7K_RS0121965, 1151114.3.2452_31.peg, 1151114.3.36_30.peg, Q7K_RS0110025, 1151114.3.2463_27.peg, Q7K_RS0112405, Q7K_RS0102830, 1151114.3.2459.peg, 1151114.3.2471.peg, 1151114.3.2473_40.peg, 1151114.3.2462_2.peg, 1151114.3.567_1_2.peg, 1151114.3.2464.peg